Organism: Trochodendron aralioides
Source: MapMan bin assignment (PLAZA 5.0)

Genes assigned to this bin (1):
- TAR381G0816

MapMan bin: Protein translocation > chloroplast > inner envelope TIC translocation system > co-chaperone (Tic40)
Identifier: 23.1.3.3
Parent bin: Protein translocation > chloroplast > inner envelope TIC translocation system
